Path2Models BMID000000141780: Naphthalene degradation
Organism: Botryotinia fuckeliana (strain B05.10)
1 reaction and 11 genes.
The model assigns no subsystems; reactions are grouped by the KEGG pathway of their KEGG reaction, so a group may be only a fragment of its pathway. Arrows are two-way because the pipeline did not curate directions.

- 2 H(+) + NADH(2-) + salicylate + dioxygen <=> CO(2) + catechol + H2O + NAD(+) in the intracellular. salicylate,NADH:oxygen oxidoreductase (1-hydroxylating, decarboxylating) (EC 1.14.13.1), encoded by BCIN_01g08610 or BCIN_06g05670 or BCIN_12g02330 or BCIN_12g04880 or BCIN_02g04380 or BCIN_08g06240 or BCIN_08g06100 or BCIN_15g05320 or BCIN_05g08190 or BCIN_08g00130 or BCIN_06g07120. KEGG R00818.